Pyridoxal 5'-phosphate salvage in Tistlia consotensis USBA 355

Class: Cofactor metabolism. Proteins placed by automatic annotation (unreviewed entries).

Sub-pathway: pyridoxal 5'-phosphate from pyridoxine 5'-phosphate
Step 1 of 1: pyridoxal 5'-phosphate synthase (EC 1.4.3.5). Genes: pdxH (SAMN05428998_12396, A0A1Y6CMX5)
  pyridoxine 5'-phosphate + O2 = pyridoxal 5'-phosphate + H2O2 [RHEA:15149]
  pyridoxamine 5'-phosphate + O2 + H2O = pyridoxal 5'-phosphate + H2O2 + NH4(+) [RHEA:15817]
